Organism: Rattus norvegicus (translated from human by orthology)
Evidence: text mining, prediction, high-throughput screens or automatic expansion of pathway diagrams; not curated as such by hand

Text-mined or predicted regulation:
1. Transcription factors without a cited paper, each regulates transcription of [this gene product]: A0A8I5ZMQ8, Ets1, Foxa1, Gata3, Tfap2c, Zfp263 [PAZAR, DoRothEA confidence D]

Target: Iqub
Identifier: Q45GW3
Protein name: IQ motif and ubiquitin-like domain-containing protein